Organism: Drosophila simulans. Proteins placed by automatic annotation (unreviewed entries).

Sub-pathway: L-homocysteine from S-adenosyl-L-homocysteine
Step 1 of 1: adenosylhomocysteinase (EC 3.13.2.1). Genes: Dsim\GD13374 (Dsim_GD13374, B4QNL7), Dsim\GD20263 (Dsim_GD20263, B4QWE4), Dsim\GD17210 (Dsim_GD17210, B4R576)
  S-adenosyl-L-homocysteine + H2O = L-homocysteine + adenosine [RHEA:21708]

Pathway: L-homocysteine biosynthesis (amino-acid biosynthesis) in Drosophila simulans.
